# Protein translocation > peroxisome > importomer translocation system > receptor export system > Pex1-Pex6 subcomplex

Organism: Sequoiadendron giganteum
Source: MapMan bin assignment (PLAZA 5.0)

Protein translocation > peroxisome > importomer translocation system > receptor export system > Pex1-Pex6 subcomplex > component Pex1 (2):
SEGI_19101, SEGI_30204

Protein translocation > peroxisome > importomer translocation system > receptor export system > Pex1-Pex6 subcomplex > component Pex6 (2):
SEGI_28649, SEGI_16067

Identifier: 23.4.1.5.1
Parent bin: Protein translocation > peroxisome > importomer translocation system > receptor export system
Child terms with annotated genes: Protein translocation > peroxisome > importomer translocation system > receptor export system > Pex1-Pex6 subcomplex > component Pex1 (2); Protein translocation > peroxisome > importomer translocation system > receptor export system > Pex1-Pex6 subcomplex > component Pex6 (2)
